Organism: Atopostipes suicloacalis DSM 15692. Proteins placed by automatic annotation (unreviewed entries).

Other members. Genes: efp (SAMN02745249_00488, A0A1M4TRG4)

Pathway: polypeptide chain elongation (protein biosynthesis) in Atopostipes suicloacalis DSM 15692.
